Uptake reactions (Secondary metabolites) in Aspergillus oryzae
Subsystem of Aor_draft (panAsp-GEM), a genome-scale metabolic model of Aspergillus oryzae. It holds 1 reaction.

Boundary reactions, extracellular, closed by default: phenylacetaldehyde.